Organism: Pseudomyxococcus hansupus. Proteins placed by automatic annotation (unreviewed entries).

Sub-pathway: 2-hydroxy-3-oxobutyl phosphate from D-ribulose 5-phosphate
Step 1 of 1: 3,4-dihydroxy-2-butanone-4-phosphate synthase (EC 4.1.99.12). Genes: ribB (A176_003520, A0A0H4WYC8)
  D-ribulose 5-phosphate = (2S)-2-hydroxy-3-oxobutyl phosphate + formate + H(+) [RHEA:18457]

Sub-pathway: 5-amino-6-(D-ribitylamino)uracil from GTP
Step 1 of 4: GTP cyclohydrolase II (EC 3.5.4.25). Genes: ribA (A176_002688, A0A0H4WQH5)
  GTP + 4 H2O = 2,5-diamino-6-hydroxy-4-(5-phosphoribosylamino)-pyrimidine + formate + 2 phosphate + 3 H(+) [RHEA:23704]
Step 2 of 4: diaminohydroxyphosphoribosylaminopyrimidine deaminase (EC 3.5.4.26); 5-amino-6-(5-phosphoribosylamino)uracil reductase (EC 1.1.1.193). Genes: A176_002128 (A0A0H4WP05)
  2,5-diamino-6-hydroxy-4-(5-phosphoribosylamino)-pyrimidine + H2O + H(+) = 5-amino-6-(5-phospho-D-ribosylamino)uracil + NH4(+) [RHEA:21868]
  5-amino-6-(5-phospho-D-ribitylamino)uracil + NADP(+) = 5-amino-6-(5-phospho-D-ribosylamino)uracil + NADPH + H(+) [RHEA:17845]

Sub-pathway: riboflavin from 2-hydroxy-3-oxobutyl phosphate and 5-amino-6-(D-ribitylamino)uracil
Step 1 of 2: 6,7-dimethyl-8-ribityllumazine synthase (EC 2.5.1.78). Genes: ribH (A176_002130, A0A0H4WUG3)
  (2S)-2-hydroxy-3-oxobutyl phosphate + 5-amino-6-(D-ribitylamino)uracil = 6,7-dimethyl-8-(1-D-ribityl)lumazine + phosphate + 2 H2O + H(+) [RHEA:26152]

Not placed at a step:
Other members. Genes: A176_006894 (A0A0H4XNM8)

Pathway: riboflavin biosynthesis (cofactor biosynthesis) in Pseudomyxococcus hansupus.
